# Sulfur relay system - Azoarcus olearius BH72
KEGG pathway azo04122
Organism: Azoarcus olearius BH72 (Prokaryotes > Bacteria > Betaproteobacteria > Azoarcus)
The steps and any description are KEGG's general ones. This genome's genes are matched to them by orthology.
Class: Genetic Information Processing > Folding, sorting and degradation

Interactions and regulation (reference wiring, genes placed by orthology)
  nifS/iscS1/iscS2 activates sseA.
  nifS/iscS1/iscS2 activates azo2919 [tusA].
  moaD/azo2297 [moaD]/azo2928 [moaD] binds azo2804 [moeB].
  moaD/azo2297 [moaD]/azo2928 [moaD] activates moaE.
  nifS/iscS1/iscS2 activates azo2804 [moeB].

Genes
  nifS (azo0552): cysteine desulphurase [K04487; EC 2.8.1.7]
  iscS1 (azo2016): cysteine desulfurase [K04487; EC 2.8.1.7]
  iscS2 (azo2017): probable cysteine desulfurase [K04487; EC 2.8.1.7]
  sseA (azo2754): putative thiosulfate sulfurtransferase [K01011; EC 2.8.1.1, 2.8.1.2]
  azo2919: conserved hypothetical protein [K04085; EC 2.8.1.-]
  azo2772: tRNA (5-methylaminomethyl-2-thiouridylate)-methyltransferase [K00566; EC 2.8.1.13]
  moaE (azo1564): molybdenum cofactor biosynthesis protein E [K03635; EC 2.8.1.12]
  moaA (azo1607): molybdenum cofactor biosynthesis protein A [K03639; EC 4.1.99.22]
  moaD (azo1563): molybdopterin converting factor, subunit [K03636]
  azo2297: conserved hypothetical protein [K03636]
  azo2928: conserved hypothetical protein [K03636]
  azo2804: adenylyltransferase, putative [K21029; EC 2.7.7.80]
  moaC (azo2921): molybdenum cofactor biosynthesis protein C [K03637; EC 4.6.1.17]
  mogA (azo2792): molybdopterin biosynthesis Mog protein [K03831; EC 2.7.7.75]
  thiS (azo3970): thiamine biosynthesis protein ThiS [K03154]
